# Protein modification > glycosylation > O-linked glycosylation > serine/threonine O-linked glycosylation > O-fucosyltransferase (SPY)

Organism: Eragrostis curvula
Source: MapMan bin assignment (PLAZA 5.0)

Genes assigned to this bin (1):
- EJB05_47639

Identifier: 18.1.2.2.1
Parent bin: Protein modification > glycosylation > O-linked glycosylation > serine/threonine O-linked glycosylation
